A KEGG organism pathway
Organism: Haliotis cracherodii (black abalone) (Eukaryotes > Animals > other Protostomes > Mollusks)
Projected from a reference pathway through KEGG orthologs, so not all of it need apply to this organism.
Only part of this genome's gene assignments is listed here.

Reactions
* beta-Carotene => Retinal. beta-Carotene + Oxygen <=> 2 Retinal (R00032, EC 1.13.11.63). Catalysed by beta-carotene 15,15'-dioxygenase: 139478295.
* Retinoate => all-trans-18-Hydroxyretinoic acid. Retinoate + [Reduced NADPH---hemoprotein reductase] + Oxygen <=> all-trans-18-Hydroxyretinoic acid + [Oxidized NADPH---hemoprotein reductase] + H2O (R08390, EC 1.14.14.-). Catalysed by cytochrome P450 family 26 subfamily B: 139453100.
* Retinoate => all-trans-4-Hydroxyretinoic acid. Retinoate + [Reduced NADPH---hemoprotein reductase] + Oxygen <=> all-trans-4-Hydroxyretinoic acid + [Oxidized NADPH---hemoprotein reductase] + H2O (R08392, EC 1.14.14.-). Catalysed by cytochrome P450 family 26 subfamily B: 139453100.
* 11-cis-Retinol => 11-cis-Retinyl palmitate. Palmitoyl-CoA + 11-cis-Retinol <=> CoA + 11-cis-Retinyl palmitate (R08381, EC 2.3.1.76). Catalysed by diacylglycerol O-acyltransferase 1: 139454152.
* 9-cis-Retinol <=> 9-cis-Retinal. 9-cis-Retinol + NADP+ <=> 9-cis-Retinal + NADPH + H+ (R08383, EC 1.1.1.-). Catalysed by dehydrogenase/reductase SDR family member 4: 139454474.
* Retinol <=> Retinal. Retinol + NAD+ <=> Retinal + NADH + H+ (R02124, EC 1.1.1.1). Catalysed by S-(hydroxymethyl)glutathione dehydrogenase / alcohol dehydrogenase: 139468549; retinol dehydrogenase 16: 139470060.
* Retinol => Retinyl ester. Acyl-CoA + Retinol <=> CoA + Retinyl ester (R02366, EC 2.3.1.76). Catalysed by diacylglycerol O-acyltransferase 1: 139454152.
* Retinyl ester => Retinol. Retinyl palmitate + H2O <=> Retinol + Hexadecanoic acid (R02368, EC 3.1.1.-). Catalysed by patatin-like phospholipase domain-containing protein 4: 139447673.
* Retinol <=> Retinyl palmitate. Palmitoyl-CoA + Retinol <=> CoA + Retinyl palmitate (R02367, EC 2.3.1.76). Catalysed by diacylglycerol O-acyltransferase 1: 139454152.
* Retinol => all-trans-13,14-Dihydroretinol. all-trans-13,14-Dihydroretinol + Acceptor <=> Retinol + Reduced acceptor (R07163, EC 1.3.99.23). Catalysed by all-trans-retinol 13,14-reductase: 139472313.
* Retinol <=> Retinal. Retinol + NADP+ <=> Retinal + NADPH + H+ (R08379, EC 1.1.1.300, 1.1.1.-). Catalysed by dehydrogenase/reductase SDR family member 4: 139454474.
* Retinol => all-trans-3,4-Didehydroretinol. Retinol + 2 Reduced adrenal ferredoxin + 2 H+ + Oxygen <=> all-trans-3,4-Didehydroretinol + 2 Oxidized adrenal ferredoxin + 2 H2O (R11952, EC 1.14.19.53). Catalysed by all-trans-retinol 3,4-desaturase: 139453975.

Name of this pathway: Retinol metabolism - Haliotis cracherodii (black abalone)
KEGG pathway hcra00830
Class: Metabolism > Metabolism of cofactors and vitamins
